Organism: Magnolia biondii
Source: MapMan bin assignment (PLAZA 5.0)

Genes assigned to this bin (1):
- MBI01_g08271_MAGBIO

MapMan bin: Chromatin organisation > post-translational histone modification > histone deacetylation > HD1 histone deacetylase family > class-I histone deacetylase activities > HDA9-PWR deacetylation complex > deacetylase component HDA9
Identifier: 12.3.2.1.1.1.1
Parent bin: Chromatin organisation > post-translational histone modification > histone deacetylation > HD1 histone deacetylase family > class-I histone deacetylase activities > HDA9-PWR deacetylation complex
